Triacylglycerol degradation in Tursiops truncatus

Class: Glycerolipid metabolism. Proteins placed by automatic annotation (unreviewed entries).

Member: triacylglycerol lipase (EC 3.1.1.3); hormone-sensitive lipase (EC 3.1.1.79). Genes: LIPE (A0A6J3QHM1)
  a triacylglycerol + H2O = a diacylglycerol + a fatty acid + H(+) [RHEA:12044]
  1-(9Z-octadecenoyl)-glycerol + H2O = glycerol + (9Z)-octadecenoate + H(+) [RHEA:38487]
  1,2,3-tri-(9Z-octadecenoyl)-glycerol + H2O = di-(9Z)-octadecenoylglycerol + (9Z)-octadecenoate + H(+) [RHEA:38575]
  1,2-di-(9Z-octadecenoyl)-glycerol + (9Z)-octadecenoate + H(+) = 1,2,3-tri-(9Z-octadecenoyl)-glycerol + H2O [RHEA:38379]
  2-(9Z-octadecenoyl)-glycerol + H2O = glycerol + (9Z)-octadecenoate + H(+) [RHEA:38491]
  2-(5Z,8Z,11Z,14Z-eicosatetraenoyl)-glycerol + H2O = glycerol + (5Z,8Z,11Z,14Z)-eicosatetraenoate + H(+) [RHEA:26132]
  1-O-hexadecyl-2-acetyl-sn-glycerol + H2O = 1-O-hexadecyl-sn-glycerol + acetate + H(+) [RHEA:38563]
  a monoacylglycerol + H2O = glycerol + a fatty acid + H(+) [RHEA:15245]
  1,3-di-(9Z-octadecenoyl)-glycerol + H2O = 1-(9Z-octadecenoyl)-glycerol + (9Z)-octadecenoate + H(+) [RHEA:39939]
  1,2-di-(9Z-octadecenoyl)-glycerol + H2O = (9Z-octadecenoyl)-glycerol + (9Z)-octadecenoate + H(+) [RHEA:38455]
  2,3-di-(9Z)-octadecenoyl-sn-glycerol + H2O = 2-(9Z-octadecenoyl)-glycerol + (9Z)-octadecenoate + H(+) [RHEA:38383]
  1,2-di-(9Z-octadecenoyl)-glycerol + H2O = 2-(9Z-octadecenoyl)-glycerol + (9Z)-octadecenoate + H(+) [RHEA:38659]
  cholesteryl (9Z-octadecenoate) + H2O = cholesterol + (9Z)-octadecenoate + H(+) [RHEA:33875]
  1,2-di-(9Z-octadecenoyl)-sn-glycerol + H2O = (9Z-octadecenoyl)-glycerol + (9Z)-octadecenoate + H(+) [RHEA:39935]
  all-trans-retinyl hexadecanoate + H2O = all-trans-retinol + hexadecanoate + H(+) [RHEA:13933]
  a diacylglycerol + H2O = a monoacylglycerol + a fatty acid + H(+) [RHEA:32731]
Member: triacylglycerol lipase (EC 3.1.1.3); hormone-sensitive lipase (EC 3.1.1.79). Genes: LIPE (A0A6J3QIQ8)
  a triacylglycerol + H2O = a diacylglycerol + a fatty acid + H(+) [RHEA:12044]
  1-(9Z-octadecenoyl)-glycerol + H2O = glycerol + (9Z)-octadecenoate + H(+) [RHEA:38487]
  1,2,3-tri-(9Z-octadecenoyl)-glycerol + H2O = di-(9Z)-octadecenoylglycerol + (9Z)-octadecenoate + H(+) [RHEA:38575]
  2-(9Z-octadecenoyl)-glycerol + H2O = glycerol + (9Z)-octadecenoate + H(+) [RHEA:38491]
  1,2-di-(9Z-octadecenoyl)-glycerol + (9Z)-octadecenoate + H(+) = 1,2,3-tri-(9Z-octadecenoyl)-glycerol + H2O [RHEA:38379]
  2-(5Z,8Z,11Z,14Z-eicosatetraenoyl)-glycerol + H2O = glycerol + (5Z,8Z,11Z,14Z)-eicosatetraenoate + H(+) [RHEA:26132]
  cholesteryl (9Z-octadecenoate) + H2O = cholesterol + (9Z)-octadecenoate + H(+) [RHEA:33875]
  1,3-di-(9Z-octadecenoyl)-glycerol + H2O = 1-(9Z-octadecenoyl)-glycerol + (9Z)-octadecenoate + H(+) [RHEA:39939]
  1,2-di-(9Z-octadecenoyl)-glycerol + H2O = (9Z-octadecenoyl)-glycerol + (9Z)-octadecenoate + H(+) [RHEA:38455]
  2,3-di-(9Z)-octadecenoyl-sn-glycerol + H2O = 2-(9Z-octadecenoyl)-glycerol + (9Z)-octadecenoate + H(+) [RHEA:38383]
  1,2-di-(9Z-octadecenoyl)-glycerol + H2O = 2-(9Z-octadecenoyl)-glycerol + (9Z)-octadecenoate + H(+) [RHEA:38659]
  a diacylglycerol + H2O = a monoacylglycerol + a fatty acid + H(+) [RHEA:32731]
  1,2-di-(9Z-octadecenoyl)-sn-glycerol + H2O = (9Z-octadecenoyl)-glycerol + (9Z)-octadecenoate + H(+) [RHEA:39935]
  all-trans-retinyl hexadecanoate + H2O = all-trans-retinol + hexadecanoate + H(+) [RHEA:13933]
  1-O-hexadecyl-2-acetyl-sn-glycerol + H2O = 1-O-hexadecyl-sn-glycerol + acetate + H(+) [RHEA:38563]
  a monoacylglycerol + H2O = glycerol + a fatty acid + H(+) [RHEA:15245]
